5-phospho-alpha-D-ribose 1-diphosphate biosynthesis in Blautia luti

Class: Metabolic intermediate biosynthesis. Proteins placed by automatic annotation (unreviewed entries).

Member: phosphopentomutase (EC 5.4.2.7). Genes: deoB (RSSSTS7063_00063, A0A564W3H7)
  alpha-D-ribose 1-phosphate = D-ribose 5-phosphate [RHEA:18793]
  2-deoxy-alpha-D-ribose 1-phosphate = 2-deoxy-D-ribose 5-phosphate [RHEA:27658]
